One subsystem of Vibrio_splendidus_S51_bc46__testmultiplegenomes_RAST_fbamodel_SEED_model (TheMEMOLab/SalmonMicrobialGenomeAtlas_SMGA), a genome-scale metabolic model of Vibrio splendidus: 20 reactions and 18 genes.
The model file names no subsystems; reactions are grouped by the subsystem or pathway that their identifiers have in BiGG, VMH, KEGG or MetaCyc, so a group may be only a fragment of its pathway.

- ATP + Shikimate → ADP + H+ + 3-phosphoshikimate in the cytosol_0. ATP:shikimate 3-phosphotransferase (EC 2.7.1.71), encoded by Vibrio_splendidus_S51_bc46__testmultiplegenomes.RAST.CDS.2919.
- Phosphoenolpyruvate + 3-phosphoshikimate ⇌ Phosphate + 5-O--1-Carboxyvinyl-3-phosphoshikimate in the cytosol_0. Phosphoenolpyruvate 3 phosphoshikimate 5 O 1 carboxyvinyl transferase (EC 2.5.1.19), encoded by Vibrio_splendidus_S51_bc46__testmultiplegenomes.RAST.CDS.553 or Vibrio_splendidus_S51_bc46__testmultiplegenomes.RAST.CDS.2099.
- 5-O--1-Carboxyvinyl-3-phosphoshikimate → Phosphate + Chorismate in the cytosol_0. 5 O 1 Carboxyvinyl 3 phosphoshikimate phosphate lyase chorismate forming (EC 4.2.3.5), encoded by Vibrio_splendidus_S51_bc46__testmultiplegenomes.RAST.CDS.2281.
- L-Glutamine + Chorismate → Pyruvate + L-Glutamate + H+ + Anthranilate in the cytosol_0. Chorismate pyruvate-lyase (amino-accepting) (EC 4.1.3.27), encoded by Vibrio_splendidus_S51_bc46__testmultiplegenomes.RAST.CDS.1994 and Vibrio_splendidus_S51_bc46__testmultiplegenomes.RAST.CDS.1993.
- Anthranilate + PRPP → PPi + H+ + N-5-phosphoribosyl-anthranilate in the cytosol_0. N 5 Phospho D ribosylanthranilate pyrophosphate phosphoribosyl transferase (EC 2.4.2.18), encoded by Vibrio_splendidus_S51_bc46__testmultiplegenomes.RAST.CDS.1995.
- N-5-phosphoribosyl-anthranilate ⇌ 1-(2-carboxyphenylamino)-1-deoxyribulose 5-phosphate in the cytosol_0. N-(5-Phospho-beta-D-ribosyl)anthranilate ketol-isomerase (EC 5.3.1.24), encoded by Vibrio_splendidus_S51_bc46__testmultiplegenomes.RAST.CDS.1996.
- H+ + 1-(2-carboxyphenylamino)-1-deoxyribulose 5-phosphate → H2O + CO2 + Indoleglycerol phosphate in the cytosol_0. 1 2 Carboxyphenylamino 1 deoxy D ribulose 5 phosphate carboxy lyasecyclizing (EC 4.1.1.48), encoded by Vibrio_splendidus_S51_bc46__testmultiplegenomes.RAST.CDS.1996.
- Indoleglycerol phosphate ⇌ Glyceraldehyde3-phosphate + indol in the cytosol_0. 1S 2R 1 C indol 3 ylglycerol 3 phosphate D glyceraldehyde 3 phosphate lyase (EC 4.1.2.8, 4.2.1.20), encoded by Vibrio_splendidus_S51_bc46__testmultiplegenomes.RAST.CDS.1998 and Vibrio_splendidus_S51_bc46__testmultiplegenomes.RAST.CDS.1997.
- L-Serine + indol → H2O + L-Tryptophan in the cytosol_0. L serine hydro lyase adding indole L tryptophan forming (EC 4.2.1.122, 4.2.1.20), encoded by Vibrio_splendidus_S51_bc46__testmultiplegenomes.RAST.CDS.1997 and Vibrio_splendidus_S51_bc46__testmultiplegenomes.RAST.CDS.1998.
- Chorismate → Prephenate in the cytosol_0. Chorismate pyruvatemutase (EC 5.4.99.5), encoded by (Vibrio_splendidus_S51_bc46__testmultiplegenomes.RAST.CDS.553 or Vibrio_splendidus_S51_bc46__testmultiplegenomes.RAST.CDS.561) or (Vibrio_splendidus_S51_bc46__testmultiplegenomes.RAST.CDS.1873 or Vibrio_splendidus_S51_bc46__testmultiplegenomes.RAST.CDS.561).
- NAD + Prephenate → NADH + CO2 + p-hydroxyphenylpyruvate in the cytosol_0. Prephenate:NAD+ oxidoreductase(decarboxylating) (EC 1.3.1.12), encoded by Vibrio_splendidus_S51_bc46__testmultiplegenomes.RAST.CDS.553 or Vibrio_splendidus_S51_bc46__testmultiplegenomes.RAST.CDS.2099.
- NADP + Prephenate → NADPH + CO2 + p-hydroxyphenylpyruvate in the cytosol_0. Prephenate:NADP+ oxidoreductase(decarboxylating) (EC 1.3.1.13), encoded by Vibrio_splendidus_S51_bc46__testmultiplegenomes.RAST.CDS.553.
- H+ + Prephenate → H2O + CO2 + Phenylpyruvate in the cytosol_0. prephenate hydro lyase decarboxylating phenylpyruvate forming (EC 4.2.1.51, 4.2.1.91), encoded by (Vibrio_splendidus_S51_bc46__testmultiplegenomes.RAST.CDS.553 or Vibrio_splendidus_S51_bc46__testmultiplegenomes.RAST.CDS.561) or (Vibrio_splendidus_S51_bc46__testmultiplegenomes.RAST.CDS.561 or Vibrio_splendidus_S51_bc46__testmultiplegenomes.RAST.CDS.1873).
- NH3 + Chorismate → H2O + Pyruvate + H+ + Anthranilate in the cytosol_0. chorismate pyruvate lyase amino accepting anthranilate forming (EC 4.1.3.27), encoded by Vibrio_splendidus_S51_bc46__testmultiplegenomes.RAST.CDS.1994 and Vibrio_splendidus_S51_bc46__testmultiplegenomes.RAST.CDS.1993.
- NADP + Shikimate ⇌ NADPH + H+ + 3-Dehydroshikimate in the cytosol_0. Shikimate NADP plus 3 oxidoreductase (EC 1.1.1.25, 1.1.1.282), encoded by Vibrio_splendidus_S51_bc46__testmultiplegenomes.RAST.CDS.3119.
- H+ + Pretyrosine → H2O + CO2 + L-Phenylalanine in the cytosol_0. L arogenate hydro lyase decarboxylating L phenylalanine forming (EC 4.2.1.51, 4.2.1.91), encoded by Vibrio_splendidus_S51_bc46__testmultiplegenomes.RAST.CDS.1873.
- H2O + Phosphoenolpyruvate + D-Erythrose4-phosphate → Phosphate + DAHP in the cytosol_0. Phosphoenolpyruvate D erythrose 4 phosphate C 1 carboxyvinyltransferase phosphate hydrolysing 2 carboxy 2 oxoethyl forming (EC 2.5.1.54, 4.1.2.15), encoded by Vibrio_splendidus_S51_bc46__testmultiplegenomes.RAST.CDS.3788 or Vibrio_splendidus_S51_bc46__testmultiplegenomes.RAST.CDS.1714 or Vibrio_splendidus_S51_bc46__testmultiplegenomes.RAST.CDS.552.
- DAHP → Phosphate + 5-Dehydroquinate in the cytosol_0. 2 Dehydro 3 deoxy D arabino heptonate 7 phosphate phosphate lyase cyclyzing (EC 4.2.3.4), encoded by Vibrio_splendidus_S51_bc46__testmultiplegenomes.RAST.CDS.2918.
- 5-Dehydroquinate → H2O + 3-Dehydroshikimate in the cytosol_0. 3-Dehydroquinate hydro-lyase (EC 4.2.1.10), encoded by Vibrio_splendidus_S51_bc46__testmultiplegenomes.RAST.CDS.2993.
- NAD + Pretyrosine → NADH + CO2 + L-Tyrosine in the cytosol_0. L-arogenate:NAD+ oxidoreductase (EC 1.3.1.43, 1.3.1.79), encoded by Vibrio_splendidus_S51_bc46__testmultiplegenomes.RAST.CDS.553.

Subsystem: Phenylalanine, tyrosine and tryptophan biosynthesis